Target: Ada
Organism: Mus musculus (translated from human by orthology)
Identifier: P03958
Protein name: Adenosine deaminase

Regulation collected from pathway and interaction resources:
Dpp4 (Dipeptidyl peptidase 4) inhibits Ada [DIP, HINT, HPRD, Wang; PMID 8568233, 11772392, 15695814]
E2f1 (Transcription factor E2F1) activates Ada [SPIKE; PMID 11888208, 19541929]
Creb1 (Cyclic AMP-responsive element-binding protein 1) activates Ada [SPIKE; PMID 20864035]
Nfia (Nuclear factor 1 A-type) acts on Ada [SPIKE; PMID 15677472]
Signalling regulators without a cited paper, each activates Ada: Myb, Tp63, Tp73 [Wang]
Sp1 induces transcription of Ada [DoRothEA-A, ExTRI, PAZAR, RegNetwork, TFactS, TRED, TRRD, TRRUST, DoRothEA confidence A; PMID 12760745, 1881892, 8127716]
Tp53 (Cellular tumor antigen p53) induces transcription of Ada [DoRothEA-A, ExTRI, GEREDB, HTRI, HTRIdb, PAZAR, DoRothEA confidence A; PMID 14647469, 16410722, 19861536]
Esr1 (Estrogen receptor) induces transcription of Ada [ExTRI, HOCOMOCO, HTRIdb, PAZAR, DoRothEA confidence C; PMID 11357058, 18414489]
Tp63 (Tumor protein 63) induces transcription of Ada [ExTRI, HTRI, HTRIdb, DoRothEA confidence D; PMID 16410722, 19861536]
Tp73 (Tumor protein p73) induces transcription of Ada [ExTRI, GEREDB, HTRI, HTRIdb, DoRothEA confidence D; PMID 14647469, 19861536]
Cdx1 (Homeobox protein CDX-1) induces transcription of Ada [DoRothEA-A, NFIRegulomeDB, PAZAR, DoRothEA confidence A; PMID 15677472]
Gata4 (Transcription factor GATA-4) induces transcription of Ada [DoRothEA-A, NFIRegulomeDB, PAZAR, DoRothEA confidence A; PMID 15677472]
Pdx1 (Pancreas/duodenum homeobox protein 1) induces transcription of Ada [DoRothEA-A, NFIRegulomeDB, PAZAR, DoRothEA confidence A; PMID 15677472]
Tfap2c (Transcription factor AP-2 gamma) induces transcription of Ada [ExTRI, NTNU.Curated, PAZAR, DoRothEA confidence D; PMID 11940672]
Yy1 (Transcriptional repressor protein YY1) induces transcription of Ada [DoRothEA-A, NFIRegulomeDB, PAZAR, DoRothEA confidence A; PMID 15677472]
Binding partners, no direction known: Adora2a [HPRD, SPIKE; PMID 11125033, 16189514]; Grb2 [HPRD, SPIKE; PMID 9299436, 16189514]; Nr3c1 [HPRD, SPIKE; PMID 9154805, 16189514]